One subsystem of EMBL GEMs Oceanobacter kriegii DSM 6294, a genome-scale metabolic model of Oceanobacter kriegii DSM 6294: 4 reactions and 5 genes.
The model file names no subsystems; reactions are grouped by the subsystem or pathway that their identifiers have in BiGG, VMH, KEGG or MetaCyc, so a group may be only a fragment of its pathway.

1. Glycerol-3-phosphate dehydrogenase (FAD), EC 1.1.99.5
   FAD + Glycerol 3-phosphate -> Dihydroxyacetone phosphate + FADH2  (cytosol)
   Genes: WP_084645206.1

2. Gamma-hydroxybutyrate dehydrogenase (NADPH), EC 1.1.1.-, 1.1.1.
   H+ + NADPH + Succinic semialdehyde <-> Gamma-hydroxybutyrate + NADP+  (cytosol)
   Genes: WP_028294016.1

3. Inositol 2-dehydrogenase, EC 1.1.1.18
   Myo-Inositol + NAD+ -> H+ + NADH + 2-Inosose  (cytosol)
   Genes: WP_028293320.1

4. 3-oxoacid CoA-transferase (Succinyl-CoA: acetoacetate), EC 2.8.3.5
   Acetoacetate + Succinyl-CoA -> Acetoacetyl-CoA + Succinate  (cytosol)
   Genes: WP_028294073.1 or WP_028294074.1 or (WP_028294073.1 and WP_028294074.1)

Genes: WP_084645206.1, WP_028294016.1, WP_028293320.1, WP_028294073.1, WP_028294074.1

Subsystem: Central Metabolism